Cucsa.002980 targets
Cucumis sativus, PlantRegMap

Method: promoter scan with the factor's binding motif, no further support

Genes with the motif in their promoter (180):
Cucsa.132550 Cucsa.360770 Cucsa.074650 Cucsa.245710 Cucsa.273580 Cucsa.385210 Cucsa.142100 Cucsa.050210 Cucsa.350720 Cucsa.173530 Cucsa.254030 Cucsa.045690 Cucsa.394260 Cucsa.045910 Cucsa.066540 Cucsa.199990 Cucsa.213010 Cucsa.160380 Cucsa.085770 Cucsa.364200 Cucsa.079760 Cucsa.091140 Cucsa.346060 Cucsa.202180 Cucsa.146900
Cucsa.204880 Cucsa.197860 Cucsa.393960 Cucsa.377930 Cucsa.114970 Cucsa.337300 Cucsa.134360 Cucsa.242090 Cucsa.165220 Cucsa.332530 Cucsa.234080 Cucsa.088400 Cucsa.045800 Cucsa.311840 Cucsa.197470 Cucsa.087850 Cucsa.057820 Cucsa.131030 Cucsa.051190 Cucsa.174120 Cucsa.338650 Cucsa.384950 Cucsa.011610 Cucsa.057870 Cucsa.249890
Cucsa.051130 Cucsa.207370 Cucsa.242560 Cucsa.272220 Cucsa.048910 Cucsa.068430 Cucsa.292600 Cucsa.260470 Cucsa.318670 Cucsa.048900 Cucsa.108050 Cucsa.046480 Cucsa.048440 Cucsa.186150 Cucsa.058380 Cucsa.045880 Cucsa.258050 Cucsa.252420 Cucsa.318610 Cucsa.307110 Cucsa.097870 Cucsa.086960 Cucsa.118950 Cucsa.163310 Cucsa.095200
Cucsa.103090 Cucsa.193400 Cucsa.206810 Cucsa.250600 Cucsa.398150 Cucsa.034380 Cucsa.048320 Cucsa.184400 Cucsa.219520 Cucsa.360580 Cucsa.303600 Cucsa.306580 Cucsa.258790 Cucsa.377830 Cucsa.120330 Cucsa.099810 Cucsa.232240 Cucsa.098420 Cucsa.056000 Cucsa.083090 Cucsa.132560 Cucsa.332600 Cucsa.271290 Cucsa.260190 Cucsa.013890
Cucsa.088150 Cucsa.091520 Cucsa.091720 Cucsa.360020 Cucsa.360440 Cucsa.280810 Cucsa.255010 Cucsa.193860 Cucsa.101650 Cucsa.176600 Cucsa.004990 Cucsa.043090 Cucsa.002600 Cucsa.091660 Cucsa.359470 Cucsa.130780 Cucsa.077250 Cucsa.123490 Cucsa.048270 Cucsa.355860 Cucsa.242150 Cucsa.284820 Cucsa.213480 Cucsa.125550 Cucsa.123720
Cucsa.057850 Cucsa.102230 Cucsa.129990 Cucsa.184930 Cucsa.083450 Cucsa.047760 Cucsa.397710 Cucsa.117710 Cucsa.046020 Cucsa.187410 Cucsa.284730 Cucsa.356790 Cucsa.159870 Cucsa.252690 Cucsa.103550 Cucsa.013920 Cucsa.308840 Cucsa.109800 Cucsa.002980 Cucsa.306500 Cucsa.120020 Cucsa.196520 Cucsa.014720 Cucsa.342990 Cucsa.275490
Cucsa.185260 Cucsa.275630 Cucsa.057810 Cucsa.352830 Cucsa.139340 Cucsa.141610 Cucsa.395160 Cucsa.176360 Cucsa.097860 Cucsa.066760 Cucsa.130470 Cucsa.073220 Cucsa.318830 Cucsa.180520 Cucsa.318630 Cucsa.362730 Cucsa.395780 Cucsa.386660 Cucsa.102210 Cucsa.067660 Cucsa.104310 Cucsa.147650 Cucsa.097260 Cucsa.032510 Cucsa.311400
Cucsa.126460 Cucsa.116340 Cucsa.234330 Cucsa.310330 Cucsa.349410
